GMP biosynthesis in Floricoccus tropicus

Class: Purine metabolism. Proteins placed by automatic annotation (unreviewed entries).

Sub-pathway: GMP from XMP (L-Gln route)
Step 1 of 1: GMP synthase (glutamine-hydrolyzing) (EC 6.3.5.2). Genes: guaA (BG261_05165, A0A1E8GML9)
  XMP + L-glutamine + ATP + H2O = GMP + L-glutamate + AMP + diphosphate + 2 H(+) [RHEA:11680]
